Pathway: Citrate cycle (TCA cycle) - Pseudochrobactrum sp. XF203
KEGG pathway psxf00020
Organism: Pseudochrobactrum sp. XF203 (Prokaryotes > Bacteria > Alphaproteobacteria > Pseudochrobactrum)
Genes are placed on KEGG's reference pathway by orthology. The organism may not use every step.
Class: Metabolism > Carbohydrate metabolism

[Citrate cycle (TCA cycle, Krebs cycle) (module M00009, complete in this genome)]
1) Acetyl-CoA + Oxaloacetate <=> Citrate. Citrate + CoA <=> Acetyl-CoA + H2O + Oxaloacetate (R00351, EC 2.3.3.1, 2.3.3.5). Catalysed by citrate synthase: gltA (LDL70_05780); 2-methylcitrate synthase: prpC (LDL70_17400).
2) Citrate <=> Isocitrate. Citrate <=> cis-Aconitate + H2O (R01325, EC 4.2.1.3). Catalysed by aconitate hydratase A / 2-methylisocitrate dehydratase: acnA (LDL70_00380). Then: Isocitrate <=> cis-Aconitate + H2O (R01900, EC 4.2.1.3). Catalysed by aconitate hydratase A / 2-methylisocitrate dehydratase: acnA. Alternatively: Citrate <=> Isocitrate (R01324, EC 4.2.1.3). Catalysed by aconitate hydratase A / 2-methylisocitrate dehydratase: acnA.
3) Isocitrate => 2-Oxoglutarate. Isocitrate + NADP+ <=> Oxalosuccinate + NADPH + H+ (R01899, EC 1.1.1.42). Catalysed by isocitrate dehydrogenase: LDL70_06295. Then: Oxalosuccinate <=> 2-Oxoglutarate + CO2 (R00268, EC 1.1.1.42). Catalysed by isocitrate dehydrogenase: LDL70_06295. Alternatively: Isocitrate + NADP+ <=> 2-Oxoglutarate + CO2 + NADPH + H+ (R00267, EC 1.1.1.42). Catalysed by isocitrate dehydrogenase: LDL70_06295.
4) 2-Oxoglutarate + Enzyme N6-(lipoyl)lysine => [Dihydrolipoyllysine-residue succinyltransferase] S-succinyldihydrolipoyllysine. 2-Oxoglutarate + Thiamin diphosphate <=> 3-Carboxy-1-hydroxypropyl-ThPP + CO2 (R00621, EC 1.2.4.2). Catalysed by 2-oxoglutarate dehydrogenase E1 component: LDL70_14930. Then: 3-Carboxy-1-hydroxypropyl-ThPP + Enzyme N6-(lipoyl)lysine <=> [Dihydrolipoyllysine-residue succinyltransferase] S-succinyldihydrolipoyllysine + Thiamin diphosphate (R03316, EC 1.2.4.2). Catalysed by 2-oxoglutarate dehydrogenase E1 component: LDL70_14930. Alternatively: 2-Oxoglutarate + Enzyme N6-(lipoyl)lysine <=> [Dihydrolipoyllysine-residue succinyltransferase] S-succinyldihydrolipoyllysine + CO2 (R01700, EC 1.2.4.2). Catalysed by 2-oxoglutarate dehydrogenase E1 component: LDL70_14930.
5) [Dihydrolipoyllysine-residue succinyltransferase] S-succinyldihydrolipoyllysine <=> Succinyl-CoA + Enzyme N6-(dihydrolipoyl)lysine. Succinyl-CoA + Enzyme N6-(dihydrolipoyl)lysine <=> CoA + [Dihydrolipoyllysine-residue succinyltransferase] S-succinyldihydrolipoyllysine (R02570, EC 2.3.1.61). Catalysed by 2-oxoglutarate dehydrogenase E2 component (dihydrolipoamide succinyltransferase): odhB (LDL70_14935).
6) Enzyme N6-(dihydrolipoyl)lysine <=> Enzyme N6-(lipoyl)lysine. Enzyme N6-(dihydrolipoyl)lysine + NAD+ <=> Enzyme N6-(lipoyl)lysine + NADH + H+ (R07618, EC 1.8.1.4). Catalysed by dihydrolipoyl dehydrogenase: lpdA (LDL70_01550), lpdA (LDL70_06090), lpdA (LDL70_14950).
7) Succinyl-CoA <=> Succinate. ATP + Succinate + CoA <=> ADP + Orthophosphate + Succinyl-CoA (R00405, EC 6.2.1.5). Catalysed by succinyl-CoA synthetase alpha subunit: sucD (LDL70_14925); succinyl-CoA synthetase beta subunit: sucC (LDL70_14920). Alternatively: Succinyl-CoA + Acetate <=> Acetyl-CoA + Succinate (R10343, EC 2.8.3.18). Catalysed by succinyl-CoA:acetate CoA-transferase: LDL70_05895.
8) Succinate <=> Fumarate. Quinone + Succinate <=> Hydroquinone + Fumarate (R02164, EC 1.3.5.1). Catalysed by succinate dehydrogenase flavoprotein subunit: sdhA (LDL70_14775); succinate dehydrogenase iron-sulfur subunit: LDL70_14770; succinate dehydrogenase cytochrome b subunit: sdhC (LDL70_14785); succinate dehydrogenase membrane anchor subunit: sdhD (LDL70_14780).
9) Fumarate <=> (S)-Malate. (S)-Malate <=> Fumarate + H2O (R01082, EC 4.2.1.2). Catalysed by fumarate hydratase, class I: LDL70_06050; fumarate hydratase, class II: fumC (LDL70_03125).
10) (S)-Malate <=> Oxaloacetate. (S)-Malate + NAD+ <=> Oxaloacetate + NADH + H+ (R00342, EC 1.1.1.37). Catalysed by malate dehydrogenase: mdh (LDL70_14915).

[Pyruvate oxidation, pyruvate => acetyl-CoA (module M00307, complete in this genome)]
1) Pyruvate + Thiamin diphosphate => 2-(alpha-Hydroxyethyl)thiamine diphosphate. Pyruvate + Thiamin diphosphate <=> 2-(alpha-Hydroxyethyl)thiamine diphosphate + CO2 (R00014, EC 1.2.4.1). Catalysed by pyruvate dehydrogenase E1 component subunit alpha: pdhA (LDL70_06070); pyruvate dehydrogenase E1 component subunit beta: LDL70_06075.
2) 2-(alpha-Hydroxyethyl)thiamine diphosphate + Enzyme N6-(lipoyl)lysine <=> [Dihydrolipoyllysine-residue acetyltransferase] S-acetyldihydrolipoyllysine + Thiamin diphosphate (R03270, EC 1.2.4.1). Catalysed by pyruvate dehydrogenase E1 component subunit alpha: pdhA; pyruvate dehydrogenase E1 component subunit beta: LDL70_06075.
3) [Dihydrolipoyllysine-residue acetyltransferase] S-acetyldihydrolipoyllysine <=> Acetyl-CoA + Enzyme N6-(dihydrolipoyl)lysine. Acetyl-CoA + Enzyme N6-(dihydrolipoyl)lysine <=> CoA + [Dihydrolipoyllysine-residue acetyltransferase] S-acetyldihydrolipoyllysine (R02569, EC 2.3.1.12). Catalysed by pyruvate dehydrogenase E2 component (dihydrolipoyllysine-residue acetyltransferase): LDL70_06080.
* Alternative to steps 1-3: Pyruvate => Acetyl-CoA. Pyruvate + CoA + NAD+ <=> Acetyl-CoA + CO2 + NADH + H+ (R00209, EC 1.2.1.104). Catalysed by pyruvate dehydrogenase E1 component subunit alpha: pdhA; pyruvate dehydrogenase E1 component subunit beta: LDL70_06075; dihydrolipoyl dehydrogenase: lpdA; pyruvate dehydrogenase E2 component (dihydrolipoyllysine-residue acetyltransferase): LDL70_06080.
4) Enzyme N6-(dihydrolipoyl)lysine <=> Enzyme N6-(lipoyl)lysine. Reaction R07618 (lpdA), as in step 6 of module M00009.

[Further reactions]
* Oxaloacetate => Phosphoenolpyruvate. ATP + Oxaloacetate <=> ADP + Phosphoenolpyruvate + CO2 (R00341, EC 4.1.1.49). Catalysed by phosphoenolpyruvate carboxykinase (ATP): LDL70_15195.
* Pyruvate => Oxaloacetate. ATP + Pyruvate + HCO3- <=> ADP + Orthophosphate + Oxaloacetate (R00344, EC 6.4.1.1). Catalysed by pyruvate carboxylase: pyc (LDL70_13555).

[Modules complete in this genome]
* Citrate cycle, first carbon oxidation, oxaloacetate => 2-oxoglutarate (M00010)
* Citrate cycle, second carbon oxidation, 2-oxoglutarate => oxaloacetate (M00011)
* Gluconeogenesis, oxaloacetate => fructose-6P (M00003)
* Citrate cycle (TCA cycle, Krebs cycle) (M00009)
* Pyruvate oxidation, pyruvate => acetyl-CoA (M00307)
* Methylcitrate cycle (M00982)
